Organism: Bombiscardovia coagulans. Proteins placed by automatic annotation (unreviewed entries).

Sub-pathway: UDP-N-acetyl-alpha-D-glucosamine from N-acetyl-alpha-D-glucosamine 1-phosphate
Step 1 of 1: UDP-N-acetylglucosamine diphosphorylase (EC 2.7.7.23); glucosamine-1-phosphate N-acetyltransferase (EC 2.3.1.157). Genes: glmU (BOCO_0133, A0A261EVU1)
  N-acetyl-alpha-D-glucosamine 1-phosphate + UTP + H(+) = UDP-N-acetyl-alpha-D-glucosamine + diphosphate [RHEA:13509]
  alpha-D-glucosamine 1-phosphate + acetyl-CoA = N-acetyl-alpha-D-glucosamine 1-phosphate + CoA + H(+) [RHEA:13725]

Pathway: UDP-N-acetyl-alpha-D-glucosamine biosynthesis (nucleotide-sugar biosynthesis) in Bombiscardovia coagulans.
